Pathway: Novobiocin biosynthesis - Pectobacterium punjabense
KEGG pathway ppuj00401
Organism: Pectobacterium punjabense (Prokaryotes > Bacteria > Enterobacteria > Pectobacterium)
Genes are placed on KEGG's reference pathway by orthology. The organism may not use every step.
Class: Metabolism > Biosynthesis of other secondary metabolites

Reactions
L-Tyrosine <=> 3-(4-Hydroxyphenyl)pyruvate. L-Tyrosine + 2-Oxoglutarate <=> 3-(4-Hydroxyphenyl)pyruvate + L-Glutamate (R00734, EC 2.6.1.1, 2.6.1.57, 2.6.1.9). Catalysed by aspartate aminotransferase: E2566_09560; histidinol-phosphate aminotransferase: hisC (E2566_09350), E2566_10925; aromatic-amino-acid transaminase: E2566_17605.
Prephenate => 3-(4-Hydroxyphenyl)pyruvate. Prephenate + NAD+ <=> 3-(4-Hydroxyphenyl)pyruvate + CO2 + NADH + H+ (R01728, EC 1.3.1.12). Catalysed by chorismate mutase / prephenate dehydrogenase: tyrA (E2566_16275).
